Organism: Hordeum vulgare
Source: MapMan bin assignment (PLAZA 5.0)

Genes assigned to this bin (2):
- Horvu_MOREX_1H01G213800
- Horvu_MOREX_3H01G018800

MapMan bin: RNA biosynthesis > RNA polymerase II-dependent transcription > transcription co-activation > SAGA complex > SPT recruitment module > component SPT20/ADA5
Identifier: 15.3.4.3.3.3
Parent bin: RNA biosynthesis > RNA polymerase II-dependent transcription > transcription co-activation > SAGA complex > SPT recruitment module
